A KEGG organism pathway
Organism: Tolumonas auensis (Prokaryotes > Bacteria > other Gammaproteobacteria > Tolumonas)
Derived from the reference map by orthology, which does not show that the pathway is active here.

## Genes
Tola_0370: general secretion pathway protein C [K02452]
Tola_0367: general secretion pathway protein D [K02453]
Tola_0366: general secretory pathway protein E [K02454; EC 7.4.2.8]
Tola_0365: general secretion pathway protein F [K02455]
Tola_0364: general secretion pathway protein G [K02456]
Tola_0363: general secretion pathway protein H [K02457]
Tola_0362: general secretion pathway protein I [K02458]
Tola_0361: general secretion pathway protein J [K02459]
Tola_0360: General secretion pathway protein K [K02460]
Tola_0359: general secretion pathway protein L [K02461]
Tola_0358: General secretion pathway M protein [K02462]
Tola_0532: preprotein translocase, SecA subunit [K03070; EC 7.4.2.8]
Tola_0508: protein-export protein SecB [K03071]
Tola_2028: protein-export membrane protein SecD [K03072]
Tola_2789: preprotein translocase, SecE subunit [K03073]
Tola_2027: protein-export membrane protein SecF [K03074]
Tola_2249: preprotein translocase, SecG subunit [K03075]
Tola_0119: preprotein translocase, SecY subunit [K03076]
Tola_2794: signal recognition particle protein [K03106; EC 3.6.5.4]
Tola_3013: signal recognition particle-docking protein FtsY [K03110]
Tola_1968: twin-arginine translocation protein, TatB subunit [K03117]
Tola_1969: Sec-independent protein translocase, TatC subunit [K03118]
Tola_2029: preprotein translocase, YajC subunit [K03210]
Tola_3167: 60 kDa inner membrane insertion protein [K03217]
Tola_1967: twin-arginine translocation protein, TatA/E family subunit [K03425]
Tola_0206: type VI secretion protein IcmF [K11891]
Tola_0205: type IV / VI secretion system protein, DotU family [K11892]
Tola_0342: type VI secretion system effector, Hcp1 family [K11903]
Tola_0072: type VI secretion system Vgr family protein [K11904]
Tola_0209: type VI secretion system Vgr family protein [K11904]
Tola_0341: type VI secretion system Vgr family protein [K11904]
Tola_0203: type VI secretion lipoprotein, VC_A0113 family [K11906]
Tola_0199: type VI secretion ATPase, ClpV1 family [K11907]
Tola_0207: protein serine/threonine phosphatase [K11915; EC 3.1.3.16]
Tola_0387: type I secretion outer membrane protein, TolC family [K12340]

Name of this pathway: Bacterial secretion system - Tolumonas auensis
KEGG pathway tau03070
Class: Environmental Information Processing > Membrane transport
